A KEGG organism pathway
Organism: Xiphophorus couchianus (Monterrey platyfish) (Eukaryotes > Animals > Fishes > other Teleostei)
Projected from a reference pathway through KEGG orthologs, so not all of it need apply to this organism.

Genes:
ezh1 (114160264): histone-lysine N-methyltransferase EZH1 [K17451; EC 2.1.1.356]
ezh2 (114136427): histone-lysine N-methyltransferase EZH2 [K11430; EC 2.1.1.356]
eed (114140730): polycomb protein EED [K11462]
suz12b (114144139): polycomb protein suz12-B-like isoform X1 [K11463]
114160489: polycomb protein suz12-B-like [K11463]
114134122: histone-binding protein RBBP4 [K10752]
114143114: histone-binding protein RBBP7 isoform X1 [K10752]
phf1 (114142380): PHD finger protein 1-like [K11467]
mtf2 (114146606): metal-response element-binding transcription factor 2 [K11485]
phf19 (114154783): PHD finger protein 19 isoform X1 [K11486]
114137961: ligand-dependent corepressor-like [K26260]
lcor (114144719): ligand-dependent corepressor-like [K26260]
114161107: zinc finger protein AEBP2-like [K17452]
114161882: zinc finger protein AEBP2-like [K17452]
jarid2b (114156029): protein Jumonji [K11478]
bap1 (114135986): ubiquitin carboxyl-terminal hydrolase BAP1 [K08588; EC 3.4.19.12]
asxl2 (114133803): putative Polycomb group protein ASXL2 isoform X1 [K11471]
asxl1 (114141776): putative Polycomb group protein ASXL1 isoform X1 [K11471]
ogt.1 (114139527): UDP-N-acetylglucosamine--peptide N-acetylglucosaminyltransferase 110 kDa subunit isoform X1 [K09667; EC 2.4.1.255]
hcfc1a (114135097): host cell factor 1 [K14966]
hcfc1b (114140229): host cell factor 1-like isoform X1 [K14966]
yy1a (114134422): transcriptional repressor protein YY1-like [K09201]
yy1b (114158407): transcriptional repressor protein YY1-like isoform X1 [K09201]
mbd5 (114141011): methyl-CpG-binding domain protein 5 isoform X1 [K23219]
mbd6 (114144348): methyl-CpG-binding domain protein 5-like [K26585]
foxk1 (114144349): forkhead box protein K1 isoform X1 [K09404]
foxk2a (114151894): forkhead box protein K2-like [K09404]
foxk2b (114159775): forkhead box protein K2-like [K09404]
rnf2 (114146162): E3 ubiquitin-protein ligase RING2 [K10695; EC 2.3.2.27]
114155364: E3 ubiquitin-protein ligase RING2-A-like isoform X1 [K10695; EC 2.3.2.27]
pcgf2 (114145312): polycomb group RING finger protein 2 isoform X1 [K11460]
bmi1a (114137199): LOW QUALITY PROTEIN: polycomb complex protein BMI-1-A-like [K11459]
114152221: chromobox protein homolog 2-like [K11451]
cbx2 (114160441): chromobox protein homolog 2-like [K11451]
cbx4 (114145263): E3 SUMO-protein ligase CBX4 [K11452; EC 2.3.2.-]
cbx4 (114160311): E3 SUMO-protein ligase CBX4-like [K11452; EC 2.3.2.-]
cbx7b (114151814): chromobox protein homolog 7-like [K11454]
cbx7a (114160060): chromobox protein homolog 8-like [K11454]
cbx8b (114145391): chromobox protein homolog 8 [K11455]
cbx8a (114160318): chromobox protein homolog 8-like isoform X1 [K11455]
phc1 (114142012): polyhomeotic-like protein 1 [K11456]
114155946: polyhomeotic-like protein 1 isoform X1 [K11456]
phc2b (114136149): polyhomeotic-like protein 2 isoform X1 [K11457]
phc2a (114142440): polyhomeotic-like protein 2 isoform X1 [K11457]
phc3b (114136414): polyhomeotic-like protein 3 isoform X1 [K11458]
scml2 (114143526): polycomb protein SCMH1-like isoform X1 [K11465]
scml2 (114151229): sex comb on midleg-like protein 2 isoform X1 [K11465]
scmh1 (114141533): polycomb protein SCMH1 isoform X1 [K11461]
sfmbt1 (114135380): LOW QUALITY PROTEIN: scm-like with four MBT domains protein 1 [K26269]
sfmbt2 (114160991): scm-like with four MBT domains protein 2 isoform X1 [K26269]
aurkb (114138802): aurora kinase B-like [K11479; EC 2.7.11.1]
114134621: ubiquitin-conjugating enzyme E2 D2-like isoform X1 [K06689; EC 2.3.2.23]
[EC:2.3.2.23]
114138579: ubiquitin-conjugating enzyme E2 D2-like [K06689; EC 2.3.2.23]
ube2d2 (114139358): ubiquitin-conjugating enzyme E2 D2 [K06689; EC 2.3.2.23]
ube2d2l (114139465): ubiquitin-conjugating enzyme E2 2-like [K06689; EC 2.3.2.23]
ube2d4 (114154558): ubiquitin-conjugating enzyme E2 D4 isoform X1 [K06689; EC 2.3.2.23]
usp45 (114144507): ubiquitin carboxyl-terminal hydrolase 45 isoform X1 [K11844; EC 3.4.19.12]
usp16 (114161878): ubiquitin carboxyl-terminal hydrolase 16 [K11844; EC 3.4.19.12]
rybpb (114148107): RING1 and YY1-binding protein isoform X1 [K11469]
yaf2 (114155750): YY1-associated factor 2 [K11468]
yaf2 (114160987): YY1-associated factor 2-like [K11468]
pcgf1 (114138641): polycomb group RING finger protein 1 isoform X1 [K11487]
kdm2ab (114139543): lysine-specific demethylase 2A isoform X1 [K10276; EC 1.14.11.27]
kdm2aa (114145414): lysine-specific demethylase 2A-like isoform X1 [K10276; EC 1.14.11.27]
kdm2bb (114149281): lysine-specific demethylase 2B-like isoform X1 [K10276; EC 1.14.11.27]
kdm2ba (114154635): lysine-specific demethylase 2B-like isoform X1 [K10276; EC 1.14.11.27]
114140504: BCL-6 corepressor-like isoform X1 [K23215]
bcor (114147865): BCL-6 corepressor isoform X1 [K23215]
bcorl1 (114138858): BCL-6 corepressor-like protein 1 isoform X1 [K26199]
skp1 (114152468): S-phase kinase-associated protein 1 [K03094]
usp7 (114159576): ubiquitin carboxyl-terminal hydrolase 7 isoform X1 [K11838; EC 3.4.19.12]
pcgf3 (114139649): polycomb group RING finger protein 3 [K11488]
pcgf5a (114138063): polycomb group RING finger protein 5 [K11489]
114142078: casein kinase II subunit beta-like [K03115]
csnk2b (114156106): casein kinase II subunit beta [K03115]
auts2a (114153500): autism susceptibility gene 2 protein isoform X1 [K23214]
fbrs (114152330): autism susceptibility gene 2 protein homolog isoform X1 [K26253]
fbrsl1 (114154225): fibrosin-1-like protein isoform X1 [K26254]
dcaf7 (114160129): DDB1- and CUL4-associated factor 7 [K11805]
tex10 (114141644): testis-expressed protein 10 [K14827]
crebbpa (114144407): CREB-binding protein-like isoform X1 [K04498; EC 2.3.1.48]
ep300a (114151812): histone acetyltransferase p300-like isoform X1 [K04498; EC 2.3.1.48]
ep300b (114160057): histone acetyltransferase p300-like isoform X1 [K04498; EC 2.3.1.48]
crebbpb (114160081): CREB-binding protein-like isoform X1 [K04498; EC 2.3.1.48]
pcgf6 (114137393): polycomb group RING finger protein 6 isoform X1 [K11470]
114158674: transcription factor E2F6-like [K09390]
e2f6 (114158970): transcription factor E2F1-like [K09390]
tfdp1a (114148530): transcription factor Dp-1 [K04683]
114134657: protein max-like [K04453]
max (114158538): protein max isoform X1 [K04453]
mgaa (114156206): uncharacterized protein LOC114156206 isoform X1 [K23399]
mgab (114158901): MAX gene-associated protein-like isoform X1 [K23399]
l3mbtl4 (114136601): lethal(3)malignant brain tumor-like protein 4 isoform X1 [K24387]
l3mbtl1b (114141843): lethal(3)malignant brain tumor-like protein 3 [K24387]
l3mbtl1 (114147390): lethal(3)malignant brain tumor-like protein 1 isoform X1 [K24387]
l3mbtl2 (114152220): lethal(3)malignant brain tumor-like protein 2 isoform X1 [K24387]
cbx3b (114141930): chromobox protein homolog 3-like [K11586]
cbx3a (114156510): chromobox protein homolog 3-like [K11586]
wdr5 (114149502): WD repeat-containing protein 5 [K14963]
114134136: probable histone deacetylase 1-B [K06067; EC 3.5.1.98]
hdac1 (114155738): probable histone deacetylase 1-B [K06067; EC 3.5.1.98]
hdac2 (114159004): histone deacetylase 2 [K06067; EC 3.5.1.98]

This pathway is Polycomb repressive complex - Xiphophorus couchianus (Monterrey platyfish).
KEGG pathway xco03083
Class: Genetic Information Processing > Chromosome
